Organism: Enterococcus plantarum. Proteins placed by automatic annotation (unreviewed entries).

Sub-pathway: L-valine from pyruvate
Step 1 of 4: acetolactate synthase (EC 2.2.1.6). Genes: ilvB (CI088_15190, A0A2W3YZJ7), CI088_15185 (A0A2W4BEU5)
  2 pyruvate + H(+) = (2S)-2-acetolactate + CO2 [RHEA:25249]
Step 2 of 4: ketol-acid reductoisomerase (NADP(+)) (EC 1.1.1.86); ketol-acid reductoisomerase [NAD(P)(+)] (EC 1.1.1.383). Genes: ilvC (CI088_15180, A0A2W3YR90)
  (2R)-2,3-dihydroxy-3-methylbutanoate + NADP(+) = (2S)-2-acetolactate + NADPH + H(+) [RHEA:22068]
  (2R,3R)-2,3-dihydroxy-3-methylpentanoate + NADP(+) = (S)-2-ethyl-2-hydroxy-3-oxobutanoate + NADPH + H(+) [RHEA:13493]
Step 3 of 4: dihydroxy-acid dehydratase (EC 4.2.1.9). Genes: ilvD (CI088_15195, A0A2W3YS44)
  (2R)-2,3-dihydroxy-3-methylbutanoate = 3-methyl-2-oxobutanoate + H2O [RHEA:24809]
  (2R,3R)-2,3-dihydroxy-3-methylpentanoate = (S)-3-methyl-2-oxopentanoate + H2O [RHEA:27694]
Step 4 of 4: branched-chain-amino-acid transaminase (EC 2.6.1.42). Genes: CI088_14350 (A0A2W3YSI7)
  L-leucine + 2-oxoglutarate = 4-methyl-2-oxopentanoate + L-glutamate [RHEA:18321]
  L-valine + 2-oxoglutarate = 3-methyl-2-oxobutanoate + L-glutamate [RHEA:24813]
  L-isoleucine + 2-oxoglutarate = (S)-3-methyl-2-oxopentanoate + L-glutamate [RHEA:24801]

Pathway: L-valine biosynthesis (amino-acid biosynthesis) in Enterococcus plantarum.
